# Cell cycle - Caulobacter - Sphingomonas radiodurans
KEGG pathway srad04112
Organism: Sphingomonas radiodurans (Prokaryotes > Bacteria > Alphaproteobacteria > Sphingomonas)
The steps and any description are KEGG's general ones. This genome's genes are matched to them by orthology.
Class: Cellular Processes > Cell growth and death

Cell cycle progression of Caulobacter crescentus is implemented by an elaborate transcriptional regulatory network. During the life cycle, Caulobacter divides asymmetrically producing two distinct cell types with specialized development programs. The sessile stalked cell immediately initiates a new round of division cycle, whereas the motile swarmer cell remains in the G1 phase for a defined interval before differentiating into the stalked cell and entering into the S phase. The division process is centered around three master regulator proteins, DnaA, GcrA, and CtrA. DnaA and GcrA together drive the synthesis of proteins needed to complete DNA replication. CtrA controls the transcription of a diverse group of genes, which are required for essential morphological, metabolic, and cell cycle events.

Interactions and regulation (reference wiring, genes placed by orthology)
- dnaA induces expression of LLW23_02835 [dnaB].
- lon inhibits LLW23_10895 [ccrM].
- The complex of LLW23_00610 [clpP] + clpX inhibits LLW23_15400 [ctrA].
- The complex of LLW23_00610 [clpP] + clpX inhibits LLW23_04495 [cpdR].
- LLW23_15400 [ctrA] induces expression of LLW23_11675 [divK], ftsZ, ftsA, murG, LLW23_10895 [ccrM] and LLW23_05790 [flp].
- LLW23_11675 [divK] inhibits LLW23_16640 [cckA].

Genes
- lon (LLW23_15980): endopeptidase La [K01338; EC 3.4.21.53]
- LLW23_00610: ATP-dependent Clp protease proteolytic subunit [K01358; EC 3.4.21.92]
- dnaA (LLW23_09975): chromosomal replication initiator protein DnaA [K02313]
- LLW23_02835: replicative DNA helicase [K02314; EC 5.6.2.3]
- murG (LLW23_14115): undecaprenyldiphospho-muramoylpentapeptide beta-N-acetylglucosaminyltransferase [K02563; EC 2.4.1.227]
- LLW23_05790: Flp family type IVb pilin [K02651]
- ftsZ (LLW23_14145): cell division protein FtsZ [K03531]
- clpX (LLW23_00605): ATP-dependent Clp protease ATP-binding subunit ClpX [K03544]
- ftsA (LLW23_14140): cell division protein FtsA [K03590]
- LLW23_11675: response regulator [K11443]
- LLW23_00195: M50 family metallopeptidase [K11749; EC 3.4.24.-]
- LLW23_10895: site-specific DNA-methyltransferase [K13581; EC 2.1.1.72]
- LLW23_15400: response regulator transcription factor [K13584]
- LLW23_16640: response regulator [K13587; EC 2.7.13.3]
- LLW23_04495: response regulator [K13589]
